Mureine biosynthesis in Denitrificimonas caeni CE14

Genome GCF_027498055.1 (Gammaproteobacteria); 11 of 11 orthologous groups present.

- MurA, UDP-N-acetylglucosamine enolpyruvyl transferase (COG0766; EC 2.5.1.7): O6P33_RS04285 (WP_269819009.1, 421 aa)
  phosphoenolpyruvate + UDP-N-acetyl-alpha-D-glucosamine = UDP-N-acetyl-3-O-(1-carboxyvinyl)-alpha-D-glucosamine + phosphate
- MurB, UDP-N-acetylmuramate dehydrogenase (COG0812; 1.3.1.98): O6P33_RS06080 (WP_269819310.1, 340 aa)
  UDP-N-acetyl-alpha-D-muramate + NADP(+) = UDP-N-acetyl-3-O-(1-carboxyvinyl)-alpha-D-glucosamine + NADPH + H(+)
- MurC, UDP-N-acetylmuramate-alanine ligase (COG0773; EC 6.3.2.8): O6P33_RS03450 (WP_269818852.1, 452 aa), O6P33_RS12915 (WP_269819543.1, 471 aa)
  UDP-N-acetyl-alpha-D-muramate + L-alanine + ATP = UDP-N-acetyl-alpha-D-muramoyl-L-alanine + ADP + phosphate + H(+)
- MurD, UDP-N-acetylmuramoylalanine-D-glutamate ligase (COG0771; EC 6.3.2.9): O6P33_RS12930 (WP_269819544.1, 428 aa)
  UDP-N-acetyl-alpha-D-muramoyl-L-alanine + D-glutamate + ATP = UDP-N-acetyl-alpha-D-muramoyl-L-alanyl-D-glutamate + ADP + phosphate + H(+)
- MurE, UDP-N-acetylmuramyl tripeptide synthase (COG0769; EC 6.3.2.13): O6P33_RS12945 (WP_269818177.1, 489 aa)
  UDP-N-acetyl-alpha-D-muramoyl-L-alanyl-D-glutamate + meso-2,6-diaminopimelate + ATP = UDP-N-acetyl-alpha-D-muramoyl-L-alanyl-gamma-D-glutamyl-meso-2,6-diaminopimelate + ADP + phosphate + H(+)
- MurF, UDP-N-acetylmuramyl pentapeptide synthase (COG0770; EC 6.3.2.10): O6P33_RS12940 (WP_269818176.1, 458 aa)
  UDP-N-acetyl-alpha-D-muramoyl-L-alanyl-gamma-D-glutamyl-L-lysine + D-alanyl-D-alanine + ATP = UDP-N-acetyl-alpha-D-muramoyl-L-alanyl-gamma-D-glutamyl-L-lysyl-D-alanyl-D-alanine + ADP + phosphate + H(+)
- Rfe, UDP-N-acetylmuramyl pentapeptide phosphotransferase/UDP-N-acetylglucosamine-1-phosphate transferase (COG0472; EC 2.7.8.13): O6P33_RS11940 (WP_269817999.1, 340 aa), O6P33_RS12935 (WP_269818175.1, 360 aa)
  UDP-N-acetyl-alpha-D-muramoyl-L-alanyl-gamma-D-glutamyl-L-lysyl-D-alanyl-D-alanine + di-trans,octa-cis-undecaprenyl phosphate = Mur2Ac(oyl-L-Ala-gamma-D-Glu-L-Lys-D-Ala-D-Ala)-di-trans,octa-cis-undecaprenyl diphosphate + UMP
- MurG, UDP-N-acetylglucosamine:LPS N-acetylglucosamine transferase (COG0707; EC 2.4.1.227): O6P33_RS12920 (WP_269818173.1, 356 aa)
  Mur2Ac(oyl-L-Ala-gamma-D-Glu-L-Lys-D-Ala-D-Ala)-di-trans,octa-cis-undecaprenyl diphosphate + UDP-N-acetyl-alpha-D-glucosamine = beta-D-GlcNAc-(1->4)-Mur2Ac(oyl-L-Ala-gamma-D-Glu-L-Lys-D-Ala-D-Ala)-di-trans,octa-cis-undecaprenyl diphosphate + UDP + H(+)
- MurI, Glutamate racemase (COG0796; EC 5.1.1.3): O6P33_RS05405 (WP_269819188.1, 264 aa)
  L-glutamate = D-glutamate
- DdlA, D-alanine-D-alanine ligase (COG1181; EC 6.3.2.4): O6P33_RS12910 (WP_269818172.1, 311 aa)
  2 D-alanine + ATP = D-alanyl-D-alanine + ADP + phosphate + H(+)
- Alr, Alanine racemase (COG0787; EC 5.1.1.1): O6P33_RS03615 (WP_269818883.1, 357 aa)
  L-alanine = D-alanine
